Pathway: Valine, leucine and isoleucine degradation - Hermetia illucens (black soldier fly)
KEGG pathway his00280
Organism: Hermetia illucens (black soldier fly) (Eukaryotes > Animals > Insects > Diptera)
The steps and any description are KEGG's general ones. This genome's genes are matched to them by orthology.
Class: Metabolism > Amino acid metabolism

## Leucine degradation, leucine => acetoacetate + acetyl-CoA (module M00036, complete in this genome)
1. L-Leucine <=> 4-Methyl-2-oxopentanoate. L-Leucine + 2-Oxoglutarate <=> 4-Methyl-2-oxopentanoate + L-Glutamate (R01090, EC 2.6.1.42). Catalysed by branched-chain amino acid aminotransferase: Bcat (119657083).
2. 4-Methyl-2-oxopentanoate + Enzyme N6-(lipoyl)lysine => [Dihydrolipoyllysine-residue (2-methylpropanoyl)transferase] S-(3-methylbutanoyl)dihydrolipoyllysine. 4-Methyl-2-oxopentanoate + Thiamin diphosphate <=> 3-Methyl-1-hydroxybutyl-ThPP + CO2 (R07601, EC 1.2.4.4). Catalysed by 2-oxoisovalerate dehydrogenase E1 component subunit alpha: BckdhA (119659406); 2-oxoisovalerate dehydrogenase E1 component subunit beta: BckdhB (119647996). Then: 3-Methyl-1-hydroxybutyl-ThPP + Enzyme N6-(lipoyl)lysine <=> [Dihydrolipoyllysine-residue (2-methylpropanoyl)transferase] S-(3-methylbutanoyl)dihydrolipoyllysine + Thiamin diphosphate (R07602, EC 1.2.4.4). Catalysed by 2-oxoisovalerate dehydrogenase E1 component subunit alpha: BckdhA; 2-oxoisovalerate dehydrogenase E1 component subunit beta: BckdhB.
3. [Dihydrolipoyllysine-residue (2-methylpropanoyl)transferase] S-(3-methylbutanoyl)dihydrolipoyllysine => 3-Methylbutanoyl-CoA + Enzyme N6-(dihydrolipoyl)lysine. 3-Methylbutanoyl-CoA + Enzyme N6-(dihydrolipoyl)lysine <=> CoA + [Dihydrolipoyllysine-residue (2-methylpropanoyl)transferase] S-(3-methylbutanoyl)dihydrolipoyllysine (R04097, EC 2.3.1.168). Catalysed by 2-oxoisovalerate dehydrogenase E2 component (dihydrolipoyl transacylase): Dbct (119657722).
4. Enzyme N6-(dihydrolipoyl)lysine => Enzyme N6-(lipoyl)lysine. Enzyme N6-(dihydrolipoyl)lysine + NAD+ <=> Enzyme N6-(lipoyl)lysine + NADH + H+ (R07618, EC 1.8.1.4). Catalysed by dihydrolipoyl dehydrogenase: 119648397.
5. From the product of step 3: 3-Methylbutanoyl-CoA => 3-Methylcrotonyl-CoA. 3-Methylbutanoyl-CoA + FAD <=> 3-Methylcrotonyl-CoA + FADH2 (R04095, EC 1.3.8.4, 1.3.8.7). Catalysed by acyl-CoA dehydrogenase: 119650158, 119650159, 119655198; isovaleryl-CoA dehydrogenase: 119649250.
6. 3-Methylcrotonyl-CoA => 3-Methylglutaconyl-CoA. ATP + 3-Methylcrotonyl-CoA + HCO3- <=> ADP + Orthophosphate + 3-Methylglutaconyl-CoA (R04138, EC 6.4.1.4). Catalysed by 3-methylcrotonyl-CoA carboxylase alpha subunit: Mccc1 (119659918); 3-methylcrotonyl-CoA carboxylase beta subunit: Mccc2 (119657166).
7. 3-Methylglutaconyl-CoA <=> (S)-3-Hydroxy-3-methylglutaryl-CoA. (S)-3-Hydroxy-3-methylglutaryl-CoA <=> 3-Methylglutaconyl-CoA + H2O (R02085, EC 4.2.1.18). Catalysed by methylglutaconyl-CoA hydratase: 119652373.
8. (S)-3-Hydroxy-3-methylglutaryl-CoA => Acetoacetate. (S)-3-Hydroxy-3-methylglutaryl-CoA <=> Acetyl-CoA + Acetoacetate (R01360, EC 4.1.3.4). Catalysed by hydroxymethylglutaryl-CoA lyase: 119652739.

## Further reactions
- 3-Methyl-2-oxobutanoic acid + Thiamin diphosphate => 2-Methyl-1-hydroxypropyl-ThPP. 3-Methyl-2-oxobutanoic acid + Thiamin diphosphate <=> 2-Methyl-1-hydroxypropyl-ThPP + CO2 (R07599, EC 1.2.4.4). Catalysed by 2-oxoisovalerate dehydrogenase E1 component subunit alpha: BckdhA; 2-oxoisovalerate dehydrogenase E1 component subunit beta: BckdhB.
- 2-Methyl-1-hydroxypropyl-ThPP + Enzyme N6-(lipoyl)lysine <=> [Dihydrolipoyllysine-residue (2-methylpropanoyl)transferase] S-(2-methylpropanoyl)dihydrolipoyllysine + Thiamin diphosphate (R07600, EC 1.2.4.4). Catalysed by 2-oxoisovalerate dehydrogenase E1 component subunit alpha: BckdhA; 2-oxoisovalerate dehydrogenase E1 component subunit beta: BckdhB.
- (S)-3-Methyl-2-oxopentanoic acid + Thiamin diphosphate => 2-Methyl-1-hydroxybutyl-ThPP. (S)-3-Methyl-2-oxopentanoic acid + Thiamin diphosphate <=> 2-Methyl-1-hydroxybutyl-ThPP + CO2 (R07603, EC 1.2.4.4). Catalysed by 2-oxoisovalerate dehydrogenase E1 component subunit alpha: BckdhA; 2-oxoisovalerate dehydrogenase E1 component subunit beta: BckdhB.
- Enzyme N6-(lipoyl)lysine + 2-Methyl-1-hydroxybutyl-ThPP => [Dihydrolipoyllysine-residue (2-methylpropanoyl)transferase] S-(2-methylbutanoyl)dihydrolipoyllysine + Thiamin diphosphate. 2-Methyl-1-hydroxybutyl-ThPP + Enzyme N6-(lipoyl)lysine <=> [Dihydrolipoyllysine-residue (2-methylpropanoyl)transferase] S-(2-methylbutanoyl)dihydrolipoyllysine + Thiamin diphosphate (R07604, EC 1.2.4.4). Catalysed by 2-oxoisovalerate dehydrogenase E1 component subunit alpha: BckdhA; 2-oxoisovalerate dehydrogenase E1 component subunit beta: BckdhB.
- [Dihydrolipoyllysine-residue (2-methylpropanoyl)transferase] S-(2-methylbutanoyl)dihydrolipoyllysine => (S)-2-Methylbutanoyl-CoA + Enzyme N6-(dihydrolipoyl)lysine. (S)-2-Methylbutanoyl-CoA + Enzyme N6-(dihydrolipoyl)lysine <=> CoA + [Dihydrolipoyllysine-residue (2-methylpropanoyl)transferase] S-(2-methylbutanoyl)dihydrolipoyllysine (R03174, EC 2.3.1.168). Catalysed by 2-oxoisovalerate dehydrogenase E2 component (dihydrolipoyl transacylase): Dbct.
- (S)-2-Methylbutanoyl-CoA => 2-Methylbut-2-enoyl-CoA. (S)-2-Methylbutanoyl-CoA + Acceptor <=> 2-Methylbut-2-enoyl-CoA + Reduced acceptor (R03172, EC 1.3.8.1, 1.3.8.5, 1.3.8.7). Catalysed by butyryl-CoA dehydrogenase: 119652461, Arc42 (119659577); acyl-CoA dehydrogenase: 119650158, 119650159, 119655198; short-chain 2-methylacyl-CoA dehydrogenase: 119648381.
- 2-Methylbut-2-enoyl-CoA => (2S,3S)-3-Hydroxy-2-methylbutanoyl-CoA. (2S,3S)-3-Hydroxy-2-methylbutanoyl-CoA <=> 2-Methylbut-2-enoyl-CoA + H2O (R04204, EC 4.2.1.17). Catalysed by enoyl-CoA hydratase: Echs1 (119654997); enoyl-CoA hydratase / long-chain 3-hydroxyacyl-CoA dehydrogenase: Mtpalpha (119650780).
- (2S,3S)-3-Hydroxy-2-methylbutanoyl-CoA <=> 2-Methylacetoacetyl-CoA. (2S,3S)-3-Hydroxy-2-methylbutanoyl-CoA + NAD+ <=> 2-Methylacetoacetyl-CoA + NADH + H+ (R04203, EC 1.1.1.178, 1.1.1.35). Catalysed by 3-hydroxyacyl-CoA dehydrogenase: 119653729; 3-hydroxyacyl-CoA dehydrogenase / 3-hydroxy-2-methylbutyryl-CoA dehydrogenase: scu (119646612).
- 2-Methylacetoacetyl-CoA => Propanoyl-CoA + Acetyl-CoA. Propanoyl-CoA + Acetyl-CoA <=> CoA + 2-Methylacetoacetyl-CoA (R00927, EC 2.3.1.16). Catalysed by acetyl-CoA acyltransferase 2: yip2 (119659093); acetyl-CoA acyltransferase: Mtpbeta (119655372).
- Acetyl-CoA <=> Acetoacetyl-CoA. 2 Acetyl-CoA <=> CoA + Acetoacetyl-CoA (R00238, EC 2.3.1.16, 2.3.1.9). Catalysed by acetyl-CoA C-acetyltransferase: Acat2 (119649954), Acat1 (119654848); acetyl-CoA acyltransferase 2: yip2; acetyl-CoA acyltransferase: Mtpbeta.
- Acetyl-CoA + Acetoacetyl-CoA => (S)-3-Hydroxy-3-methylglutaryl-CoA. (S)-3-Hydroxy-3-methylglutaryl-CoA + CoA <=> Acetyl-CoA + H2O + Acetoacetyl-CoA (R01978, EC 2.3.3.10). Catalysed by hydroxymethylglutaryl-CoA synthase: 119659028.
- [Dihydrolipoyllysine-residue (2-methylpropanoyl)transferase] S-(2-methylpropanoyl)dihydrolipoyllysine => 2-Methylpropanoyl-CoA + Enzyme N6-(dihydrolipoyl)lysine. 2-Methylpropanoyl-CoA + Enzyme N6-(dihydrolipoyl)lysine <=> CoA + [Dihydrolipoyllysine-residue (2-methylpropanoyl)transferase] S-(2-methylpropanoyl)dihydrolipoyllysine (R02662, EC 2.3.1.168). Catalysed by 2-oxoisovalerate dehydrogenase E2 component (dihydrolipoyl transacylase): Dbct.
- 2-Methylpropanoyl-CoA => 2-Methylprop-2-enoyl-CoA. 2-Methylpropanoyl-CoA + Acceptor <=> 2-Methylprop-2-enoyl-CoA + Reduced acceptor (R02661, EC 1.3.8.1, 1.3.8.5, 1.3.8.7). Catalysed by butyryl-CoA dehydrogenase: 119652461, Arc42; acyl-CoA dehydrogenase: 119650158, 119650159, 119655198; short-chain 2-methylacyl-CoA dehydrogenase: 119648381.
- 2-Methylprop-2-enoyl-CoA => (S)-3-Hydroxyisobutyryl-CoA. 2-Methylprop-2-enoyl-CoA + H2O <=> (S)-3-Hydroxyisobutyryl-CoA (R04224, EC 4.2.1.17). Catalysed by enoyl-CoA hydratase: Echs1; enoyl-CoA hydratase / long-chain 3-hydroxyacyl-CoA dehydrogenase: Mtpalpha.
- (S)-3-Hydroxyisobutyryl-CoA => (S)-3-Hydroxyisobutyrate. (S)-3-Hydroxyisobutyryl-CoA + H2O <=> CoA + (S)-3-Hydroxyisobutyrate (R05064, EC 3.1.2.4). Catalysed by 3-hydroxyisobutyryl-CoA hydrolase: Hibch (119651143).
- (S)-3-Hydroxyisobutyrate <=> (S)-Methylmalonate semialdehyde. (S)-3-Hydroxyisobutyrate + NAD+ <=> (S)-Methylmalonate semialdehyde + NADH + H+ (R05066, EC 1.1.1.31). Catalysed by 3-hydroxyisobutyrate/3-hydroxypropionate dehydrogenase: 119661518.
- (S)-Methylmalonate semialdehyde => Methylmalonate. (S)-Methylmalonate semialdehyde + NAD+ + H2O <=> Methylmalonate + NADH + H+ (R03869, EC 1.2.1.3). Catalysed by aldehyde dehydrogenase (NAD+): Aldh (119653748), 119658905, 119658906, 119659499, 119659862, 119660003, 119660009; aldehyde dehydrogenase family 7 member A1: 119657503.
- Methylmalonate => (R)-Methylmalonyl-CoA. Methylmalonate + CoA + ATP <=> (R)-Methylmalonyl-CoA + AMP + Diphosphate (R03383, EC 6.2.1.-). Catalysed by malonyl-CoA/methylmalonyl-CoA synthetase: Acsf3 (119654292).
- 3-Methylcrotonyl-CoA <=> 3-Hydroxyisovaleryl-CoA. 3-Hydroxyisovaleryl-CoA <=> 3-Methylcrotonyl-CoA + H2O (R04137, EC 4.2.1.17). Catalysed by enoyl-CoA hydratase: Echs1; enoyl-CoA hydratase / long-chain 3-hydroxyacyl-CoA dehydrogenase: Mtpalpha.
- Acetoacetate <=> Acetoacetyl-CoA. Succinyl-CoA + Acetoacetate <=> Succinate + Acetoacetyl-CoA (R00410, EC 2.8.3.5). Catalysed by 3-oxoacid CoA-transferase: SCOT (119648068), 119648069.
- L-Valine <=> 3-Methyl-2-oxobutanoic acid. L-Valine + 2-Oxoglutarate <=> 3-Methyl-2-oxobutanoic acid + L-Glutamate (R01214, EC 2.6.1.42). Catalysed by branched-chain amino acid aminotransferase: Bcat.
- (R)-3-Amino-2-methylpropanoate <=> 2-Methyl-3-oxopropanoate. (R)-3-Amino-2-methylpropanoate + Pyruvate <=> 2-Methyl-3-oxopropanoate + L-Alanine (R02050, EC 2.6.1.40). Catalysed by alanine-glyoxylate transaminase / (R)-3-amino-2-methylpropionate-pyruvate transaminase: 119647621.
- 2-Methyl-3-oxopropanoate => Propanoyl-CoA. 2-Methyl-3-oxopropanoate + CoA + NAD+ <=> Propanoyl-CoA + CO2 + NADH + H+ (R00922, EC 1.2.1.27). Catalysed by malonate-semialdehyde dehydrogenase (acetylating) / methylmalonate-semialdehyde dehydrogenase: 119653395, 119653397.
- L-Isoleucine <=> (S)-3-Methyl-2-oxopentanoic acid. L-Isoleucine + 2-Oxoglutarate <=> (S)-3-Methyl-2-oxopentanoic acid + L-Glutamate (R02199, EC 2.6.1.42). Catalysed by branched-chain amino acid aminotransferase: Bcat.
- L-3-Aminoisobutanoate <=> (S)-Methylmalonate semialdehyde. L-3-Aminoisobutanoate + 2-Oxoglutarate <=> (S)-Methylmalonate semialdehyde + L-Glutamate (R04188, EC 2.6.1.22). Catalysed by 4-aminobutyrate aminotransferase / (S)-3-amino-2-methylpropionate transaminase: Gabat (119648133).

## Modules complete in this genome
- Leucine degradation, leucine => acetoacetate + acetyl-CoA (M00036)
